Membrane bioenergetics in Deinococcus radiodurans R1
Subsystem of EMBL GEMs Deinococcus radiodurans R1, a genome-scale metabolic model of Deinococcus radiodurans R1. It holds 3 reactions and 2 genes.
The model file names no subsystems; reactions are grouped by the subsystem or pathway that their identifiers have in BiGG, VMH, KEGG or MetaCyc, so a group may be only a fragment of its pathway.

1. FMN reductase  NADPH dependent
   FMN + H+ + Nicotinamide adenine dinucleotide phosphate - reduced → Nicotinamide adenine dinucleotide phosphate + Flavin mononucleotide reduced  (cytosol)
   Genes: NP_295122.1

2. Menaquinol oxidase  71 protons
   2 H+ [cytosol] + 0.5 O2 [cytosol] + Menaquinol 7 [cytosol] → H2O [cytosol] + 2 H+ [extracellular space] + Menaquinone 7 [cytosol]

3. NADH dehydrogenase  Menaquinone 7  no proton
   H+ + Nicotinamide adenine dinucleotide - reduced + Menaquinone 7 → Nicotinamide adenine dinucleotide + Menaquinol 7  (cytosol)
   Genes: NP_294674.1

Genes: NP_295122.1, NP_294674.1